Protein glycosylation in Aureococcus anophagefferens

Class: Protein modification. Proteins placed by automatic annotation (unreviewed entries).

Member: alpha-1,3-mannosyl-glycoprotein 2-beta-N-acetylglucosaminyltransferase (EC 2.4.1.101). Genes: AURANDRAFT_8564 (F0YJ59), AURANDRAFT_8563 (F0YJW4)
  N(4)-(alpha-D-Man-(1->3)-[alpha-D-Man-(1->3)-[alpha-D-Man-(1->6)]-alpha-D-Man-(1->6)]-beta-D-Man-(1->4)-beta-D-GlcNAc-(1->4)-beta-D-GlcNAc)-L-asparaginyl-[protein] (N-glucan mannose isomer 5A1,2) + UDP-N-acetyl-alpha-D-glucosamine = N(4)-{beta-D-GlcNAc-(1->2)-alpha-D-Man-(1->3)-[alpha-D-Man-(1->3)-[alpha-D-Man-(1->6)]-alpha-D-Man-(1->6)]-beta-D-Man-(1->4)-beta-D-GlcNAc-(1->4)-beta-D-GlcNAc}-L-asparaginyl-[protein] + UDP + H(+) [RHEA:11456]
Member: UDP-N-acetylglucosamine--dolichyl-phosphate N-acetylglucosaminephosphotransferase (EC 2.7.8.15). Genes: AURANDRAFT_3004 (F0YGD0)
  a di-trans,poly-cis-dolichyl phosphate + UDP-N-acetyl-alpha-D-glucosamine = an N-acetyl-alpha-D-glucosaminyl-diphospho-di-trans,poly-cis-dolichol + UMP [RHEA:13289]
Member: dolichyldiphosphatase (EC 3.6.1.43). Genes: AURANDRAFT_24476 (F0Y545)
  a di-trans,poly-cis-dolichyl diphosphate + H2O = a di-trans,poly-cis-dolichyl phosphate + phosphate + H(+) [RHEA:14385]
Member: dolichyl-phosphate beta-D-mannosyltransferase (EC 2.4.1.83). Genes: AURANDRAFT_14095 (F0XYV3)
  a di-trans,poly-cis-dolichyl phosphate + GDP-alpha-D-mannose = a di-trans,poly-cis-dolichyl beta-D-mannosyl phosphate + GDP [RHEA:21184]
Member: dolichyl-diphosphooligosaccharide--protein glycotransferase (EC 2.4.99.18). Genes: AURANDRAFT_10217 (F0Y4I2), AURANDRAFT_34878 (F0YQ20)
  a di-trans,poly-cis-dolichyl diphosphooligosaccharide + L-asparaginyl-[protein] = N(4)-(oligosaccharide-(1->4)-N-acetyl-beta-D-glucosaminyl-(1->4)-N-acetyl-beta-D-glucosaminyl)-L-asparaginyl-[protein] + a di-trans,poly-cis-dolichyl diphosphate + H(+) [RHEA:22980]
Member: GDP-Man:Man2GlcNAc2-PP-dolichol alpha-1,6-mannosyltransferase (EC 2.4.1.257); GDP-Man:Man1GlcNAc2-PP-dolichol alpha-1,3-mannosyltransferase (EC 2.4.1.132). Genes: AURANDRAFT_29980 (F0YFY1)
  an alpha-D-Man-(1->3)-beta-D-Man-(1->4)-beta-D-GlcNAc-(1->4)-alpha-D-GlcNAc-diphospho-di-trans,poly-cis-dolichol + GDP-alpha-D-mannose = an alpha-D-Man-(1->3)-[alpha-D-Man-(1->6)]-beta-D-Man-(1->4)-beta-D-GlcNAc-(1->4)-alpha-D-GlcNAc-diphospho-di-trans,poly-cis-dolichol + GDP + H(+) [RHEA:29519]
  a beta-D-Man-(1->4)-beta-D-GlcNAc-(1->4)-alpha-D-GlcNAc-diphospho-di-trans,poly-cis-dolichol + GDP-alpha-D-mannose = an alpha-D-Man-(1->3)-beta-D-Man-(1->4)-beta-D-GlcNAc-(1->4)-alpha-D-GlcNAc-diphospho-di-trans,poly-cis-dolichol + GDP + H(+) [RHEA:29515]
Member: GDP-Man:Man3GlcNAc2-PP-dolichol alpha-1,2-mannosyltransferase (EC 2.4.1.131). Genes: AURANDRAFT_2187 (F0Y3S8)
  an alpha-D-Man-(1->3)-[alpha-D-Man-(1->6)]-beta-D-Man-(1->4)-beta-D-GlcNAc-(1->4)-alpha-D-GlcNAc-diphospho-di-trans,poly-cis-dolichol + 2 GDP-alpha-D-mannose = an alpha-D-Man-(1->2)-alpha-D-Man-(1->2)-alpha-D-Man-(1->3)-[alpha-D-Man-(1->6)]-beta-D-Man-(1->4)-beta-D-GlcNAc-(1->4)-alpha-D-GlcNAc-diphospho-di-trans,poly-cis-dolichol + 2 GDP + 2 H(+) [RHEA:29523]
Other members. Genes: AURANDRAFT_60416 (F0XX25), AURANDRAFT_62763 (F0Y2Z0), AURANDRAFT_24165 (F0Y5I4), AURANDRAFT_25440 (F0Y7H1), OGT6 (AURANDRAFT_26243, F0Y9M5), AURANDRAFT_27313 (F0YBB0), OGT5 (AURANDRAFT_54803, F0YI84), AURANDRAFT_32576 (F0YK69), OGT4 (AURANDRAFT_33563, F0YM75)
